One subsystem of 1288410.14 (emmamglass/ProbioticsAndWomensHealth), a genome-scale metabolic model of Pseudomonas guariconensis: 19 reactions and 50 genes.
The model file names no subsystems; reactions are grouped by the subsystem or pathway that their identifiers have in BiGG, VMH, KEGG or MetaCyc, so a group may be only a fragment of its pathway.
The model names genes by KEGG entries, such as pen:PSEEN4403. These are probably homologs, not this organism's own genes.

- 4-Hydroxy-2-oxoglutarate ⇌ Pyruvate + Glyoxalate in the cytosol. 2-Keto-4-Hydroxyglutaric Aldolase (EC 4.1.3.16, 4.1.3.42), encoded by pen:PSEEN4403.
- Glycolate + NADP ⇌ NADPH + Glyoxalate + H+ in the cytosol. Glyoxylate Reductase (Nadp+) (EC 1.1.1.26, 1.1.1.79), encoded by ppv:NJ69_13950 or bbev:BBEV_2441.
- D-threo-Isocitric acid ⇌ Succinate + Glyoxalate in the cytosol. ICL (EC 4.1.3.1), encoded by pen:PSEEN3481.
- NAD + Glycolate ⇌ NADH + Glyoxalate + H+ in the cytosol. Glycolate dehydrogenase (NAD) (EC 1.1.1.26, 1.1.1.29, 1.1.99.14), encoded by ppb:PPUBIRD1_0809.
- 2 Glyoxalate + H+ ⇌ Tartronate semialdehyde + CO2 in the cytosol. Glyoxylate Carboxy-Lyase (Dimerizing; Tartronate-Semialdehyde-Forming) (EC 4.1.1.47), encoded by ppb:PPUBIRD1_1559.
- Hydroxypyruvate ⇌ Tartronate semialdehyde in the cytosol. Hydroxypyruvate Aldose-Ketose-Isomerase (EC 5.3.1.22), encoded by ppw:PputW619_3623.
- NADP + Glycerate ⇌ NADPH + H+ + Tartronate semialdehyde in the cytosol. (R)-Glycerate:NADP+ oxidoreductase (EC 1.1.1.60), encoded by pen:PSEEN1670.
- NAD + Glycerate ⇌ NADH + H+ + Tartronate semialdehyde in the cytosol. 2-Hydroxy-3-Oxopropionate Reductase (EC 1.1.1.60), encoded by pen:PSEEN1670.
- 2 H2O2 → 2 H2O + O2 in the cytosol. CAT (EC 1.11.1.21, 1.11.1.6), encoded by ppu:PP_2887 or psec:CCOS191_0072 or ppf:Pput_0514 or mmaz:MmTuc01_2030 or aaa:Acav_2135.
- Tartrate + NAD ⇌ Oxaloglycolate + NADH + H+ in the cytosol. tartrate dehydrogenase (EC 1.1.1.93), encoded by pen:PSEEN2132.
- meso-Tartrate + NAD ⇌ NADH + H+ + Oxaloglycolate in the cytosol. meso-Tartaric acid:NAD+ oxidoreductase (EC 1.1.1.93), encoded by pen:PSEEN2132.
- Oxalate + H+ → Formate + CO2 in the cytosol. Oxalate Decarboxylase (EC 4.1.1.2), encoded by rpt:Rpal_1526.
- NAD + Formate → NADH + CO2 in the cytosol. Nad+ Oxidoreductase (EC 1.17.1.9, 1.2.1.2), encoded by ppu:PP_0489 or thk:CCZ27_17490 or atu:Atu1548 or pmos:O165_004930 or pen:PSEEN1829 or ppt:PPS_0487 or psv:PVLB_22735 or ppf:Pput_3553 or ppf:Pput_3554.
- H2O + 10-Formyltetrahydrofolate ⇌ Formate + H+ + Tetrahydrofolate in the cytosol. Formyltetrahydrofolate Hydrolase (EC 3.5.1.10), encoded by psv:PVLB_04845 or psv:PVLB_23640.
- NAD + Glycine + Tetrahydrofolate ⇌ NADH + CO2 + NH3 + 5-10-Methylenetetrahydrofolate in the cytosol. Aminomethyltransferase (EC 1.4.4.2, 1.8.1.4, 2.1.2.10), encoded by pen:PSEEN5309 or ppt:PPS_1018 or ppg:PputGB1_3965 or ppud:DW66_0976 or ppi:YSA_04516 or mym:A176_000558 or ppt:PPS_3588 or psv:PVLB_24650 or psv:PVLB_20190 or pmos:O165_022995.
- 2-Phosphoglycolate + H2O → Phosphate + Glycolate in the cytosol. Phosphoglycolate Phosphatase, Glyoxysomal (EC 3.1.3.18), encoded by cfus:CYFUS_007446 or ppt:PPS_0412 or psec:CCOS191_3772 or hahe:ENC22_26350 or pmos:O165_023990.
- O2 + Glycolate → H2O2 + Glyoxalate in the cytosol. (S)-2-Hydroxy-Acid Oxidase (EC 1.1.3.15), encoded by pput:L483_19595 or ppt:PPS_3215 or ftc:DA46_2022 or ppud:DW66_3485 or phy:AJ81_05065.
- (R)-3-Hydroxybutanoyl-CoA ⇌ H2O + Crotonyl-CoA in the cytosol. (3R)-3-Hydroxybutanoyl-CoA hydro-lyase (EC 4.2.1.55), encoded by ppw:PputW619_3847 or chrm:FYK34_13885 or gak:X907_0954.
- Ethylmalonyl-CoA ⇌ (2R)-ethylmalonyl-CoA in the cytosol. (2S)-ethylmalonyl-CoA epimerase (EC 5.1.99.1), encoded by bct:GEM_3732.

Genes: pen:PSEEN4403, ppv:NJ69_13950, bbev:BBEV_2441, pen:PSEEN3481, pen:PSEEN5309, ppt:PPS_1018, ppg:PputGB1_3965, ppud:DW66_0976, ppi:YSA_04516, mym:A176_000558, ppt:PPS_3588, psv:PVLB_24650, psv:PVLB_20190, pmos:O165_022995, ppu:PP_2887, psec:CCOS191_0072, ppf:Pput_0514, mmaz:MmTuc01_2030, aaa:Acav_2135, pen:PSEEN2132, rpt:Rpal_1526, pput:L483_19595, ppt:PPS_3215, ftc:DA46_2022, ppud:DW66_3485, phy:AJ81_05065, cfus:CYFUS_007446, ppt:PPS_0412, psec:CCOS191_3772, hahe:ENC22_26350, pmos:O165_023990, ppw:PputW619_3847, chrm:FYK34_13885, gak:X907_0954, ppu:PP_0489, thk:CCZ27_17490, atu:Atu1548, pmos:O165_004930, pen:PSEEN1829, ppt:PPS_0487, psv:PVLB_22735, ppf:Pput_3553, ppf:Pput_3554, psv:PVLB_04845, psv:PVLB_23640, bct:GEM_3732, ppb:PPUBIRD1_0809, ppw:PputW619_3623, pen:PSEEN1670, ppb:PPUBIRD1_1559

Subsystem: Glyoxylate and dicarboxylate metabolism